Primary root development

Organism: Brassica juncea
Source: Plant Reactome R-BJU-9030654; GO: primary root development (GO:0080022)

Inferred computationally, by protein orthology, from the curated rice pathway; names of forms and residue numbers follow that pathway's proteins.

Parent pathway: Root structure development

Steps (the source gives no order):

1. Expression of CINV1
Outputs: Homologues of CINV1
Takes place in: cytosol
Where:
  Homologues of CINV1 = any of BjuB03g17620S, BjuA07g32450S, BjuA05g20350S, BjuA08g07170S, BjuA09g23370S, BjuB03g30080S, BjuB07g11910S, BjuB08g33610S, BjuA03g33790S, BjuB04g22950S

2. Expression of DGL1
Outputs: Homologues of DGL1
Takes place in: nucleoplasm
Where:
  Homologues of DGL1 = any of BjuB07g36950S, BjuA07g14770S, BjuB04g53800S

3. Expression of GATB
Outputs: Homologues of GATB
Takes place in: mitochondrial matrix
Where:
  Homologues of GATB = any of BjuB03g38110S, BjuA03g21150S

4. Expression of GLU3
Outputs: Homologues of GLU3
Takes place in: plasma membrane
Where:
  Homologues of GLU3 = any of BjuA02g27630S, BjuB05g12060S

5. Expression of GNA1
Outputs: Homologues of glucosamine 6-phosphate N-acetyltransferase (LOC_Os09g31310.1)
Takes place in: cytosol
Where:
  Homologues of glucosamine 6-phosphate N-acetyltransferase (LOC_Os09g31310.1) = any of BjuA02g37450S, BjuB02g38440S, BjuB05g43300S, BjuA10g20260S

6. Expression of MOGS
Outputs: Homologues of MOGS
Takes place in: endoplasmic reticulum membrane
Where:
  Homologues of MOGS = any of BjuB03g32640S, BjuB03g23670S, BjuA10g05330S, BjuB03g32630S, BjuA07g27660S, BjuB06g20500S

7. Expression of SPR1
Outputs: Homologues of SPR1
Takes place in: mitochondrion
Where:
  Homologues of SPR1 = any of BjuA09g02090S, BjuA08g30190S, BjuB03g57920S, BjuB02g02390S, BjuB06g19490S, BjuA10g04060S

8. Expression of TOP1
Outputs: Homologues of TOP1
Takes place in: nucleoplasm
Where:
  Homologues of TOP1 = any of BjuB05g53770S, BjuB05g33530S, BjuB02g28240S, BjuA10g10980S, BjuA01g28750S

9. Expression of ORC3
Outputs: Homologues of ORC3
Takes place in: nucleoplasm
Where:
  Homologues of ORC3 = any of BjuB02g37710S, BjuA10g19530S

10. Proteosomal degradation of IAA13
Inputs: Homologues of OsIAA11
Takes place in: nucleoplasm
Where:
  Homologues of OsIAA11 = any of BjuB06g17830S, BjuA09g01420S, BjuB02g01470S, BjuA10g02360S, BjuA01g01780S, BjuB01g17380S, BjuB07g50370S, BjuA01g01760S, BjuA05g37380S

11. Expression of LBD1-8
Outputs: Homologues of LBD1-8
Takes place in: nucleoplasm
Positive regulators: BjuB02g34630S
Where:
  Homologues of LBD1-8 = any of BjuB06g40050S, BjuA05g12530S, BjuA03g38680S, BjuB08g40790S, BjuB06g56970S

12. Binding of IAA13 to ARF19
Equation: BjuB02g34630S + Homologues of OsIAA11 => ARF19:IAA13
Takes place in: nucleoplasm
Inhibited by: IAA
Where:
  ARF19:IAA13 = complex of BjuB02g34630S, Homologues of OsIAA11
  IAA = indole-3-acetic acid

Members (55): BjuA01g01760S, BjuA01g01780S, BjuA01g28750S, BjuA02g27630S, BjuA02g37450S, BjuA03g21150S, BjuA03g33790S, BjuA03g38680S, BjuA05g12530S, BjuA05g20350S, BjuA05g37380S, BjuA07g14770S, BjuA07g27660S, BjuA07g32450S, BjuA08g07170S, BjuA08g30190S, BjuA09g01420S, BjuA09g02090S, BjuA09g23370S, BjuA10g02360S, BjuA10g04060S, BjuA10g05330S, BjuA10g10980S, BjuA10g19530S, BjuA10g20260S, BjuB01g17380S, BjuB02g01470S, BjuB02g02390S, BjuB02g28240S, BjuB02g34630S, BjuB02g37710S, BjuB02g38440S, BjuB03g17620S, BjuB03g23670S, BjuB03g30080S, BjuB03g32630S, BjuB03g32640S, BjuB03g38110S, BjuB03g57920S, BjuB04g22950S, BjuB04g53800S, BjuB05g12060S, BjuB05g33530S, BjuB05g43300S, BjuB05g53770S, BjuB06g17830S, BjuB06g19490S, BjuB06g20500S, BjuB06g40050S, BjuB06g56970S, BjuB07g11910S, BjuB07g36950S, BjuB07g50370S, BjuB08g33610S, BjuB08g40790S